L-lysine biosynthesis via DAP pathway in Arthrobacter mobilis

Class: Amino-acid biosynthesis. Proteins placed by automatic annotation (unreviewed entries).

Sub-pathway: (S)-tetrahydrodipicolinate from L-aspartate
Step 1 of 4: aspartate kinase (EC 2.7.2.4). Genes: HGG74_07205 (A0A7X6K3I1)
  L-aspartate + ATP = 4-phospho-L-aspartate + ADP [RHEA:23776]
Step 2 of 4: aspartate-semialdehyde dehydrogenase (EC 1.2.1.11). Genes: asd (HGG74_02975, A0A7X6HAI9)
  L-aspartate 4-semialdehyde + phosphate + NADP(+) = 4-phospho-L-aspartate + NADPH + H(+) [RHEA:24284]
Step 3 of 4: 4-hydroxy-tetrahydrodipicolinate synthase (EC 4.3.3.7). Genes: dapA (HGG74_16410, A0A7X6HFI1)
  L-aspartate 4-semialdehyde + pyruvate = (2S,4S)-4-hydroxy-2,3,4,5-tetrahydrodipicolinate + H2O + H(+) [RHEA:34171]
Step 4 of 4: 4-hydroxy-tetrahydrodipicolinate reductase (EC 1.17.1.8). Genes: dapB (HGG74_16395, A0A7X6HF93)
  (S)-2,3,4,5-tetrahydrodipicolinate + NADP(+) + H2O = (2S,4S)-4-hydroxy-2,3,4,5-tetrahydrodipicolinate + NADPH + H(+) [RHEA:35331]
  (S)-2,3,4,5-tetrahydrodipicolinate + NAD(+) + H2O = (2S,4S)-4-hydroxy-2,3,4,5-tetrahydrodipicolinate + NADH + H(+) [RHEA:35323]

Sub-pathway: LL-2,6-diaminopimelate from (S)-tetrahydrodipicolinate (succinylase route)
Step 1 of 3: 2,3,4,5-tetrahydropyridine-2,6-dicarboxylate N-succinyltransferase (EC 2.3.1.117). Genes: dapD (HGG74_04160, A0A7X6HDP7)
  (S)-2,3,4,5-tetrahydrodipicolinate + succinyl-CoA + H2O = (S)-2-succinylamino-6-oxoheptanedioate + CoA [RHEA:17325]

Sub-pathway: DL-2,6-diaminopimelate from LL-2,6-diaminopimelate
Step 1 of 1: diaminopimelate epimerase (EC 5.1.1.7). Genes: dapF (HGG74_16480, A0A7X6HGS3)
  (2S,6S)-2,6-diaminopimelate = meso-2,6-diaminopimelate [RHEA:15393]

Sub-pathway: L-lysine from DL-2,6-diaminopimelate
Step 1 of 1: diaminopimelate decarboxylase (EC 4.1.1.20). Genes: lysA (HGG74_08345, A0A7X6K3P7)
  meso-2,6-diaminopimelate + H(+) = L-lysine + CO2 [RHEA:15101]
